One subsystem of AGORA2 Facklamia languida CCUG 37842, a genome-scale metabolic model of Facklamia languida CCUG 37842, version 2.01: 3 reactions and 1 gene.

1. fumarate reductase, EC 1.3.99.1
   2-Demethylmenaquinol 8 + Fumarate → 2-Demethylmenaquinone 8 + Succinate  (cytosol)

2. fumarate reductase, EC 1.3.99.1
   Fumarate + Ubiquinol-8 → Ubiquinone-8 + Succinate  (cytosol)

3. Fumarase, EC 4.2.1.2
   Fumarate + H2O ⇌ L-malate  (cytosol)
   Genes: HMPREF9708_RS04810

Subsystem: Citric acid cycle